Pathway: Vancomycin resistance - Thermosipho ferrireducens
KEGG pathway tfe01502
Organism: Thermosipho ferrireducens (Prokaryotes > Bacteria > Thermotogota > Thermosipho)
Projected from a reference pathway through KEGG orthologs, so not all of it need apply to this organism.
Class: Human Diseases > Drug resistance: antimicrobial

## Genes
  JYK00_09165: ATP-grasp domain-containing protein [K01921; EC 6.3.2.4]
  JYK00_02095: D-alanine--D-alanine ligase [K01921; EC 6.3.2.4]
  alr (JYK00_05230): alanine racemase [K01775; EC 5.1.1.1]
  JYK00_02085: UDP-N-acetylmuramoyl-tripeptide--D-alanyl-D-alanine ligase [K01929; EC 6.3.2.10]
  JYK00_05140: phospho-N-acetylmuramoyl-pentapeptide-transferase [K01000; EC 2.7.8.13]
  JYK00_03565: UDP-N-acetylglucosamine--N-acetylmuramyl-(pentapeptide) pyrophosphoryl-undecaprenol N-acetylglucosamine transferase [K02563; EC 2.4.1.227]
